A KEGG organism pathway
Organism: Spiractinospora alimapuensis (Prokaryotes > Bacteria > Actinomycetota > Spiractinospora)
Genes are placed on KEGG's reference pathway by orthology. The organism may not use every step.

[Reactions]
- Penicillin => 6-Aminopenicillanate. Penicillin + H2O <=> Carboxylate + 6-Aminopenicillanate (R02170, EC 3.5.1.11). Catalysed by penicillin G amidase: J4H86_24205.
- Penicillin => Penicilloic acid. Penicillin + H2O <=> Penicilloic acid (R06363, EC 3.5.2.6). Catalysed by beta-lactamase class A: bla (J4H86_18680), J4H86_18690.

This pathway is Penicillin and cephalosporin biosynthesis - Spiractinospora alimapuensis.
KEGG pathway saiu00311
Class: Metabolism > Biosynthesis of other secondary metabolites
